Glycerophospholipid metabolism in unclassified Agathobaculum (metagenomic species pangenome msp_0650)
Subsystem of Gut microbiome atlas model msp_0650, a genome-scale metabolic model of unclassified Agathobaculum (metagenomic species pangenome msp_0650). It holds 9 reactions.
The model file names no subsystems; reactions are grouped by the subsystem or pathway that their identifiers have in BiGG, VMH, KEGG or MetaCyc, so a group may be only a fragment of its pathway.

reaction | equation | compartment | EC | gene rule | PMID
rxn00758: sn-Glycero-3-phosphocholine glycerophosphohydrolase | H2O + Glycerophosphocholine -> Glycerol-3-phosphate + Choline | cytosol | 3.1.4.2, 3.1.4.46 | - | -
rxn00616: sn-Glycerol-3-phosphate:(acceptor) 2-oxidoreductase | FAD + Glycerol-3-phosphate <-> Glycerone-phosphate + FADH2 | cytosol | 1.1.99.5 | - | -
rxn00611: sn-Glycerol-3-phosphate:NAD+ 2-oxidoreductase | NADH + H+ + Glycerone-phosphate -> NAD + Glycerol-3-phosphate | cytosol | 1.1.1.8, 1.1.1.94, 1.1.1.261 | - | -
rxn00621: CTP:sn-glycerol-3-phosphate cytidylyltransferase | CTP + Glycerol-3-phosphate <-> PPi + CDPglycerol | cytosol | 2.7.7.39 | - | -
rxn01073: sn-Glycero-3-phosphoethanolamine glycerophosphohydrolase | H2O + Glycerophosphoethanolamine -> Glycerol-3-phosphate + Aminoethanol | cytosol | 3.1.4.2, 3.1.4.46 | - | -
rxn01380: CTP:choline-phosphate cytidylyltransferase | CTP + Phosphocholine <-> PPi + CDPcholine | cytosol | 2.7.7.15 | - | -
rxn06043: CTP:phosphatidate cytidyltransferase | CTP + 1,2-diacyl-sn-glycerol 3-phosphate <-> PPi + CDP-diacylglycerol | cytosol | 2.7.7.41 | - | -
rxn06090: Phsophatidyl-L-serine carboxy-lyase | H+ + ps_BS -> CO2 + Phosphatidylethanolamine | cytosol | 4.1.1.65 | - | -
rxn07267: cardiolipin synthase | 2 Phosphatidylglycerol <-> Glycerol + Cardiolipin | cytosol | 2.7.8.- | - | -